23S rRNA modification in Pontibacter korlensis X14-1T

Genome GCF_000973725.1 (Bacteroidota); 4 of 12 orthologous groups present.

- RlmK, 23S rRNA G2069 N7-methylase RlmK or C1962 C5-methylase RlmI (COG1092; EC 2.1.1.264): PKOR_RS08670 (WP_046310207.1, 297 aa), PKOR_RS18215 (WP_046312543.1, 394 aa)
- RlmL, 23S rRNA G2445 N2-methylase RlmL (COG0116; EC 2.1.1.173): PKOR_RS19465 (WP_084694852.1, 392 aa)
- RlmN, 23S rRNA A2503 and tRNA A37 adenine C2-methylase RlmN (COG0820; EC 2.1.1.192): PKOR_RS05295 (WP_046309541.1, 357 aa)
- RluA, 23S rRNA- or tRNA-specific pseudouridine synthase RluA (COG0564; EC 5.4.99.28;EC 5.4.99.29): PKOR_RS04500 (WP_046309392.1, 344 aa), PKOR_RS08790 (WP_046310226.1, 236 aa), PKOR_RS09755 (WP_046310424.1, 226 aa), PKOR_RS17910 (WP_046312491.1, 248 aa)
Not found in this genome: RlmE (COG0293), RlmF (COG3129), RlmH (COG1576), RlmJ (COG2961), RlmM (COG2933), RlhA (COG0826), MrnC (COG1939), YhaM (COG3481)
